N-acetylneuraminate metabolism in Aestuariibaculum sediminum

Class: Amino-sugar metabolism. Proteins placed by automatic annotation (unreviewed entries).

Member: N-acylneuraminate cytidylyltransferase (EC 2.7.7.43). Genes: ICJ83_13230 (A0A8J6Q450)
  an N-acylneuraminate + CTP = a CMP-N-acyl-beta-neuraminate + diphosphate [RHEA:11344]
